Clusters of the STRING functional association network
Organism: Selaginella moellendorffii

TRAPP complex, and Transport protein Trs120 or TRAPPC9, TRAPP II complex subunit: D8QRZ5_SELML, D8QRZ8_SELML, D8QSM8_SELML, D8QW23_SELML, D8QW25_SELML, D8QZX8_SELML, D8R0W4_SELML, D8R1V1_SELML, D8R4W7_SELML, D8RGT2_SELML, D8RIV4_SELML, D8RRZ1_SELML, D8S137_SELML, D8S5E5_SELML, D8S611_SELML, D8S7F6_SELML, D8SAV7_SELML, D8SD32_SELML, D8SH86_SELML, D8SJK3_SELML, D8SK51_SELML, D8SNS9_SELML, D8SS72_SELML, D8T686_SELML, D8TC16_SELML
TRAPP complex: D8QRZ5_SELML, D8QRZ8_SELML, D8QZX8_SELML, D8R0W4_SELML, D8R4W7_SELML, D8RGT2_SELML, D8RIV4_SELML, D8RRZ1_SELML, D8S137_SELML, D8S5E5_SELML, D8S611_SELML, D8S7F6_SELML, D8SD32_SELML, D8SH86_SELML, D8SJK3_SELML, D8SK51_SELML, D8SNS9_SELML, D8SS72_SELML, D8T686_SELML, D8TC16_SELML
TRAPP complex: D8QZX8_SELML, D8R0W4_SELML, D8R4W7_SELML, D8RGT2_SELML, D8S5E5_SELML, D8S611_SELML, D8S7F6_SELML, D8SD32_SELML, D8SH86_SELML, D8SJK3_SELML, D8SK51_SELML, D8SNS9_SELML, D8SS72_SELML, D8T686_SELML, D8TC16_SELML
TRAPP complex: D8QZX8_SELML, D8R4W7_SELML, D8RGT2_SELML, D8S611_SELML, D8S7F6_SELML, D8SD32_SELML, D8SJK3_SELML, D8SK51_SELML, D8SS72_SELML, D8T686_SELML
Trafficking protein particle complex subunit 2, and Transport protein particle (TRAPP) component: D8R4W7_SELML, D8S611_SELML, D8S7F6_SELML, D8SK51_SELML, D8T686_SELML
Methyltransferase HemK-like, and Peptide chain release factor class I superfamily: D8QYC2_SELML, D8RLN4_SELML, D8RR86_SELML, D8RUT1_SELML, D8RVG5_SELML, D8RX50_SELML, D8T8U3_SELML
Clathrin vesicle coat, and Clathrin coat assembly: D8QP51_SELML, D8QRN4_SELML, D8QRR0_SELML, D8QWF9_SELML, D8R188_SELML, D8R3G6_SELML, D8R4M4_SELML, D8R517_SELML, D8R5I2_SELML, D8R670_SELML, D8R9H5_SELML, D8R9W6_SELML, D8RCT6_SELML, D8RE88_SELML, D8RJ51_SELML, D8RP17_SELML, D8RPA3_SELML, D8RQL1_SELML, D8RTG1_SELML, D8S1F9_SELML, D8S1R6_SELML, D8S3Z0_SELML, D8S746_SELML, D8SEF8_SELML, D8SGD8_SELML, D8SIX5_SELML, D8SJX6_SELML, D8SM14_SELML, D8SN96_SELML, D8SQW2_SELML, D8SRB7_SELML, D8SU50_SELML, D8SVE6_SELML, D8T0R5_SELML, D8T384_SELML, D8TCP1_SELML, D8TGL2_SELML
Clathrin vesicle coat, and Calcium sensing receptor, plant: D8QRN4_SELML, D8QRR0_SELML, D8QWF9_SELML, D8R188_SELML, D8R4M4_SELML, D8R517_SELML, D8R5I2_SELML, D8R670_SELML, D8R9H5_SELML, D8RE88_SELML, D8RJ51_SELML, D8RPA3_SELML, D8RQL1_SELML, D8RTG1_SELML, D8S1F9_SELML, D8S1R6_SELML, D8S3Z0_SELML, D8S746_SELML, D8SEF8_SELML, D8SIX5_SELML, D8SJX6_SELML, D8SM14_SELML, D8SN96_SELML, D8SQW2_SELML, D8SRB7_SELML, D8SU50_SELML, D8SVE6_SELML, D8T0R5_SELML, D8T384_SELML, D8TCP1_SELML, D8TGL2_SELML
LDL clearance, and NECAP, PHear domain: D8QRN4_SELML, D8QRR0_SELML, D8R188_SELML, D8R4M4_SELML, D8R517_SELML, D8R5I2_SELML, D8R9H5_SELML, D8RE88_SELML, D8RJ51_SELML, D8RPA3_SELML, D8RQL1_SELML, D8RTG1_SELML, D8S1F9_SELML, D8S1R6_SELML, D8S3Z0_SELML, D8S746_SELML, D8SEF8_SELML, D8SJX6_SELML, D8SM14_SELML, D8SN96_SELML, D8SQW2_SELML, D8SU50_SELML, D8SVE6_SELML, D8T0R5_SELML, D8T384_SELML
LDL clearance, and NECAP, PHear domain: D8R188_SELML, D8R4M4_SELML, D8R517_SELML, D8R5I2_SELML, D8RE88_SELML, D8RPA3_SELML, D8RQL1_SELML, D8S1F9_SELML, D8S1R6_SELML, D8S3Z0_SELML, D8S746_SELML, D8SJX6_SELML, D8SM14_SELML, D8SQW2_SELML, D8SU50_SELML, D8SVE6_SELML, D8T0R5_SELML, D8T384_SELML
AP-2 adaptor complex, and NECAP, PHear domain: D8R188_SELML, D8R517_SELML, D8RE88_SELML, D8RQL1_SELML, D8S1F9_SELML, D8S3Z0_SELML, D8S746_SELML, D8SM14_SELML, D8SVE6_SELML, D8T0R5_SELML, D8T384_SELML
AP-2 adaptor complex: D8R188_SELML, D8RQL1_SELML, D8S1F9_SELML, D8S746_SELML, D8SVE6_SELML, D8T0R5_SELML
AP-type membrane coat adaptor complex: SELMODRAFT_867, D8QVP5_SELML, D8QW20_SELML, D8R7P0_SELML, D8RD97_SELML, D8REG2_SELML, D8RHP6_SELML, D8RI00_SELML, D8RQE6_SELML, D8S4W4_SELML, D8S5V7_SELML, D8SAW0_SELML, D8SFB0_SELML, D8SFH6_SELML, D8SIM6_SELML, SELMODRAFT_740, D8SIN4_SELML, D8SMW9_SELML, D8SP09_SELML, D8SSE9_SELML, D8SSF2_SELML, D8STR5_SELML, D8SWE6_SELML, D8T6G5_SELML, D8T6M6_SELML, D8TG23_SELML
Clathrin adaptor complex: D8QVP5_SELML, D8RD97_SELML, D8REG2_SELML, D8RHP6_SELML, D8RI00_SELML, D8RQE6_SELML, D8S4W4_SELML, D8SFH6_SELML, D8SP09_SELML, D8SSE9_SELML, D8SSF2_SELML, D8STR5_SELML, D8T6G5_SELML, D8T6M6_SELML
Mixed, incl. AP-5 complex subunit mu-1, and Beta2-adaptin appendage, C-terminal sub-domain: D8REG2_SELML, D8RHP6_SELML, D8RI00_SELML, D8RQE6_SELML, D8S4W4_SELML, D8STR5_SELML, D8T6G5_SELML, D8T6M6_SELML
AP-3 adaptor complex, and Clathrin adaptor, mu subunit, conserved site: SELMODRAFT_867, D8QW20_SELML, D8R7P0_SELML, D8S5V7_SELML, D8SAW0_SELML, D8SIN4_SELML, D8SMW9_SELML, D8TG23_SELML
RecQ family helicase-topoisomerase III complex, and Photosynthesis system II assembly factor YCF48: D8RFC7_SELML, D8RPQ8_SELML, D8RPR0_SELML, D8RQW2_SELML, D8RQW4_SELML, D8RZY3_SELML, D8RZY9_SELML, D8RZZ5_SELML, D8RZZ7_SELML, D8S002_SELML, D8SFG9_SELML
RecQ mediated genome instability protein 1, N-terminal: D8RPQ8_SELML, D8RQW2_SELML, D8RZY3_SELML, D8RZY9_SELML, D8RZZ7_SELML, D8S002_SELML
Clathrin light chain: D8RIM9_SELML, D8S3I8_SELML, D8SP26_SELML, D8SP31_SELML, D8SUB8_SELML
Inositol 5-phosphatase, and S-adenosyl-L-methionine transport: mBAC7-1, mBAC7-2, D8RKQ0_SELML, D8SN51_SELML, D8T7L1_SELML, JAC1L1-2
Domain of unknown function DUF2415, and Dynamin, GTPase: D8QR69_SELML, D8QTI4_SELML, D8S0Q8_SELML, D8S7C6_SELML, D8SBT3_SELML
Mixed, incl. Glycoside hydrolase, family 16, active site, and Retromer complex: D8QNY8_SELML, D8QQX7_SELML, D8QR40_SELML, D8QS27_SELML, D8QSH9_SELML, D8QTN6_SELML, D8QVD1_SELML, D8QWG0_SELML, D8R0S0_SELML, D8R1P5_SELML, D8R4P2_SELML, D8R5K7_SELML, D8R6K2_SELML, D8R808_SELML, D8RE51_SELML, D8RG63_SELML, D8RGA4_SELML, D8RGS4_SELML, D8RIR9_SELML, D8RK05_SELML, D8RP55_SELML, D8RP79_SELML, D8RP90_SELML, D8RP95_SELML, D8RRG6_SELML, D8RT47_SELML, D8RU93_SELML, D8RVL8_SELML, D8RXC5_SELML, D8S2B8_SELML, D8S4E0_SELML, D8S5D7_SELML, D8S6A3_SELML, D8S8N2_SELML, D8S981_SELML, D8SFE0_SELML, D8SJ64_SELML, D8SKQ7_SELML, D8SLY8_SELML, D8SLZ9_SELML, D8SM05_SELML, D8SPL2_SELML, D8SPM1_SELML, D8SQ05_SELML, D8SQE1_SELML, D8SQJ0_SELML, D8SQX7_SELML, D8STE2_SELML, D8STY0_SELML, D8SU55_SELML, D8SVL2_SELML, D8SVM6_SELML, D8SY98_SELML, D8T735_SELML, D8TCT0_SELML, D8TEB5_SELML, D8TGJ9_SELML
Glycoside hydrolase, family 16, active site, and Retromer complex: D8QQX7_SELML, D8QR40_SELML, D8QS27_SELML, D8QSH9_SELML, D8QTN6_SELML, D8R0S0_SELML, D8R1P5_SELML, D8R4P2_SELML, D8R5K7_SELML, D8R6K2_SELML, D8R808_SELML, D8RG63_SELML, D8RGA4_SELML, D8RGS4_SELML, D8RIR9_SELML, D8RK05_SELML, D8RP55_SELML, D8RP79_SELML, D8RP90_SELML, D8RP95_SELML, D8RRG6_SELML, D8RT47_SELML, D8RXC5_SELML, D8S4E0_SELML, D8S5D7_SELML, D8S6A3_SELML, D8S8N2_SELML, D8S981_SELML, D8SFE0_SELML, D8SJ64_SELML, D8SKQ7_SELML, D8SLY8_SELML, D8SLZ9_SELML, D8SM05_SELML, D8SPL2_SELML, D8SPM1_SELML, D8SQ05_SELML, D8SQE1_SELML, D8SQJ0_SELML, D8SQX7_SELML, D8STE2_SELML, D8SU55_SELML, D8SVL2_SELML, D8SVM6_SELML, D8SY98_SELML, D8T735_SELML, D8TCT0_SELML, D8TGJ9_SELML
Glycoside hydrolase, family 16, active site, and WNT ligand biogenesis and trafficking: D8QQX7_SELML, D8QS27_SELML, D8QSH9_SELML, D8QTN6_SELML, D8R1P5_SELML, D8R4P2_SELML, D8R6K2_SELML, D8R808_SELML, D8RGA4_SELML, D8RIR9_SELML, D8RK05_SELML, D8RP55_SELML, D8RP90_SELML, D8RP95_SELML, D8S4E0_SELML, D8S6A3_SELML, D8S981_SELML, D8SKQ7_SELML, D8SLZ9_SELML, D8SM05_SELML, D8SQE1_SELML, D8SQX7_SELML, D8SU55_SELML, D8SVL2_SELML, D8SVM6_SELML, D8TCT0_SELML
Retromer complex, and Glycoside hydrolase, family 16, active site: D8QS27_SELML, D8QSH9_SELML, D8R1P5_SELML, D8R4P2_SELML, D8R6K2_SELML, D8RGA4_SELML, D8RIR9_SELML, D8RK05_SELML, D8RP55_SELML, D8RP90_SELML, D8S4E0_SELML, D8S6A3_SELML, D8S981_SELML, D8SKQ7_SELML, D8SLZ9_SELML, D8SM05_SELML, D8SQE1_SELML, D8SQX7_SELML, D8SU55_SELML, D8SVL2_SELML, D8TCT0_SELML
Retromer complex, and Beta-glucanase: D8QS27_SELML, D8QSH9_SELML, D8R1P5_SELML, D8R4P2_SELML, D8R6K2_SELML, D8RGA4_SELML, D8RIR9_SELML, D8RK05_SELML, D8RP55_SELML, D8RP90_SELML, D8S4E0_SELML, D8S6A3_SELML, D8SKQ7_SELML, D8SLZ9_SELML, D8SU55_SELML, D8TCT0_SELML
WNT ligand biogenesis and trafficking, and Vps5 C terminal like: D8QS27_SELML, D8QSH9_SELML, D8R1P5_SELML, D8R4P2_SELML, D8R6K2_SELML, D8RGA4_SELML, D8RIR9_SELML, D8RK05_SELML, D8S4E0_SELML, D8S6A3_SELML, D8SU55_SELML
WNT ligand biogenesis and trafficking: D8QSH9_SELML, D8R4P2_SELML, D8RGA4_SELML, D8RK05_SELML, D8SU55_SELML
WASH complex, and CCDC93, coiled-coil domain: D8QR40_SELML, D8R0S0_SELML, D8RG63_SELML, D8RGS4_SELML, D8RRG6_SELML, D8RT47_SELML, D8RXC5_SELML, D8S5D7_SELML, D8S8N2_SELML, D8SPL2_SELML, D8SPM1_SELML, D8SQ05_SELML, D8SQJ0_SELML, D8STE2_SELML, D8SY98_SELML, D8T735_SELML
WASH complex: D8QR40_SELML, D8R0S0_SELML, D8RRG6_SELML, D8RXC5_SELML, D8SPM1_SELML, D8STE2_SELML
CCDC93, coiled-coil domain, and VPS35 endosomal protein sorting factor-like: D8RGS4_SELML, D8RT47_SELML, D8S5D7_SELML, D8SQJ0_SELML, D8SY98_SELML, D8T735_SELML
BLOC complex, and BLOC-1-related complex subunit 8: D8QVD1_SELML, D8QWG0_SELML, D8RU93_SELML, D8RVL8_SELML, D8S2B8_SELML, D8TEB5_SELML
Mixed, incl. Translation release factor activity, codon specific, and Elongation factor G C-terminus: D8QMZ2_SELML, D8QZW5_SELML, D8SN59_SELML, D8SNN1_SELML, D8T3Z7_SELML, D8T4E8_SELML, D8TC61_SELML
Mixed, incl. Calcium-dependent protein kinase activity, and MAP kinase kinase kinase activity: D8QQP4_SELML, D8QUP2_SELML, D8QUP4_SELML, D8QUQ4_SELML, D8R175_SELML, D8R2R4_SELML, D8R886_SELML, D8R918_SELML, D8RAX1_SELML, D8RE13_SELML, D8RE64_SELML, D8RG80_SELML, MAP3KA4-1, D8RMM5_SELML, D8RT04_SELML, D8RTA1_SELML, D8RTT6_SELML, CPK13-1, D8RZ86_SELML, D8S3C7_SELML, D8S5L8_SELML, D8S7A5_SELML, D8S7W1_SELML, D8S853_SELML, D8S8U9_SELML, D8S8Z3_SELML, D8SGD0_SELML, D8SK37_SELML, D8STA8_SELML, D8STB6_SELML, D8STH4_SELML, D8STW6_SELML, D8SU16_SELML, D8SVT5_SELML, D8SYF8_SELML, D8T0C9_SELML, D8T1E8_SELML, D8T298_SELML, D8T4I0_SELML, D8T587_SELML, D8TG89_SELML
Mixed, incl. Calcium-dependent protein kinase activity, and MAP kinase kinase kinase activity: D8QQP4_SELML, D8QUP2_SELML, D8QUP4_SELML, D8R175_SELML, D8R2R4_SELML, D8R886_SELML, D8R918_SELML, D8RAX1_SELML, D8RE13_SELML, D8RE64_SELML, MAP3KA4-1, D8RT04_SELML, D8RTA1_SELML, CPK13-1, D8RZ86_SELML, D8S3C7_SELML, D8S5L8_SELML, D8S7A5_SELML, D8S7W1_SELML, D8S853_SELML, D8S8Z3_SELML, D8SGD0_SELML, D8STA8_SELML, D8STB6_SELML, D8STH4_SELML, D8STW6_SELML, D8SU16_SELML, D8SVT5_SELML, D8SYF8_SELML, D8T0C9_SELML, D8T1E8_SELML, D8T4I0_SELML, D8T587_SELML, D8TG89_SELML
Mixed, incl. LEAF RUST 10 DISEASE-RESISTANCE LOCUS RECEPTOR-LIKE PROTEIN KINASE-like 1.1/1.2/1.3/1.4/1.5, and Calcium-dependent protein kinase activity: D8QQP4_SELML, D8QUP4_SELML, D8R886_SELML, D8R918_SELML, D8RAX1_SELML, D8RE13_SELML, D8RE64_SELML, D8S5L8_SELML, D8S7A5_SELML, D8SGD0_SELML, D8STH4_SELML, D8STW6_SELML, D8SU16_SELML, D8T0C9_SELML, D8T1E8_SELML, D8T4I0_SELML, D8T587_SELML
Mixed, incl. LEAF RUST 10 DISEASE-RESISTANCE LOCUS RECEPTOR-LIKE PROTEIN KINASE-like 1.1/1.2/1.3/1.4/1.5, and Calcium-dependent protein kinase activity: D8QUP4_SELML, D8R918_SELML, D8RAX1_SELML, D8RE13_SELML, D8RE64_SELML, D8S5L8_SELML, D8SGD0_SELML, D8STH4_SELML, D8STW6_SELML, D8SU16_SELML, D8T4I0_SELML, D8T587_SELML
Mixed, incl. LEAF RUST 10 DISEASE-RESISTANCE LOCUS RECEPTOR-LIKE PROTEIN KINASE-like 1.1/1.2/1.3/1.4/1.5, and MAP kinase kinase kinase activity: D8QUP4_SELML, D8R918_SELML, D8RAX1_SELML, D8RE13_SELML, D8SGD0_SELML, D8SU16_SELML
Mixed, incl. Legume lectin domain, and Transmembrane receptor protein tyrosine kinase activity: D8RE64_SELML, D8S5L8_SELML, D8STH4_SELML, D8STW6_SELML, D8T4I0_SELML, D8T587_SELML
Mixed, incl. Calcium-dependent protein kinase activity, and Protein kinase binding: D8QQP4_SELML, D8R886_SELML, D8S7A5_SELML, D8T0C9_SELML, D8T1E8_SELML
